tRNA charging pathway

Organism: Solanum lycopersicum
Source: LycoCyc Gramene table (computationally predicted pathway/genome database)
The source copy stores no step order; order and directions below are inferred from shared metabolites.

Reaction steps:
1. initiator tRNAMet + L-methionine + ATP => an L-methionyl-[initiator tRNAMet] + diphosphate + AMP (EC 6.1.1.10; RXN-16165)
   no enzyme is linked to this step in the database
2. a tRNAGly + glycine + ATP => a glycyl-[tRNAGly] + diphosphate + AMP (EC 6.1.1.14; GLYCINE--TRNA-LIGASE-RXN)
   enzyme: glycine-tRNA ligase, encoded by SGN-U585833, SGN-U587810, SGN-U585836, SGN-U585835, SGN-U585447, SGN-U585834, SGN-U575488
3. a tRNAHis + L-histidine + ATP => an L-histidyl-[tRNAHis] + diphosphate + AMP (EC 6.1.1.21; HISTIDINE--TRNA-LIGASE-RXN)
   enzyme: histidine-tRNA ligase, encoded by SGN-U602522, SGN-U576355, SGN-U603751
4. a tRNALys + L-lysine + ATP => an L-lysyl-[tRNALys] + diphosphate + AMP (EC 6.1.1.6; LYSINE--TRNA-LIGASE-RXN)
   enzyme: Lysyl-tRNA synthetase, encoded by SGN-U574982
   enzyme: lysine-tRNA ligase, encoded by SGN-U570742, SGN-U582504
5. elongator tRNAMet + L-methionine + ATP => an L-methionyl-[elongator tRNAMet] + diphosphate + AMP (EC 6.1.1.10; METHIONINE--TRNA-LIGASE-RXN)
   enzyme: methionine-tRNA ligase, encoded by SGN-U564301
   enzyme: Probable methionyl-tRNA synthetase, encoded by SGN-U574106
   enzyme: Methionyl-tRNA synthetase, encoded by SGN-U571485
6. a tRNAPhe + L-phenylalanine + ATP => an L-phenylalanyl-[tRNAPhe] + diphosphate + AMP (EC 6.1.1.20; PHENYLALANINE--TRNA-LIGASE-RXN)
   enzyme: phenylalanine-tRNA ligase, encoded by SGN-U580807, SGN-U585039, SGN-U571624, SGN-U571109, SGN-U571625, SGN-U571623
7. a tRNAPro + L-proline + ATP => an L-prolyl-[tRNAPro] + diphosphate + AMP (EC 6.1.1.15; PROLINE--TRNA-LIGASE-RXN)
   enzyme: Prolyl-tRNA synthetase, encoded by SGN-U580633, SGN-U584647
   enzyme: Putative prolyl-tRNA synthetase C19C7.06, encoded by SGN-U581630, SGN-U579841
   enzyme: Bifunctional aminoacyl-tRNA synthetase, encoded by SGN-U580408
8. a tRNAser + L-serine + ATP => an L-seryl-[tRNAser] + diphosphate + AMP (EC 6.1.1.11; SERINE--TRNA-LIGASE-RXN)
   enzyme: serine-tRNA ligase, encoded by SGN-U599485, SGN-U567845, SGN-U603507
9. a tRNAThr + L-threonine + ATP => an L-threonyl-[tRNAThr] + diphosphate + AMP (EC 6.1.1.3; THREONINE--TRNA-LIGASE-RXN)
   enzyme: threonine-tRNA ligase, encoded by SGN-U563445, SGN-U585472, SGN-U584245, SGN-U564755, SGN-U563444, SGN-U599001
10. a tRNATrp + L-tryptophan + ATP => AMP + diphosphate + an L-tryptophanyl-[tRNATrp] (EC 6.1.1.2; TRYPTOPHAN--TRNA-LIGASE-RXN)
   enzyme: Tryptophanyl-tRNA synthetase, cytoplasmic, encoded by SGN-U584573
   enzyme: Tryptophanyl-tRNA synthetase, encoded by SGN-U585023
11. a tRNATyr + L-tyrosine + ATP => an L-tyrosyl-[tRNATyr] + diphosphate + AMP (EC 6.1.1.1; TYROSINE--TRNA-LIGASE-RXN)
   enzyme: Tyrosyl-tRNA synthetase, encoded by SGN-U570149
12. tRNAasp + L-aspartate + ATP => an L-aspartyl-[tRNAasp] + diphosphate + AMP (EC 6.1.1.23, 6.1.1.12; ASPARTATE--TRNA-LIGASE-RXN)
   enzyme: Aspartyl-tRNA synthetase, encoded by SGN-U584501, SGN-U594970
   enzyme: aspartate-tRNA ligase, encoded by SGN-U585501, SGN-U572936, SGN-U585502, SGN-U576908
13. tRNAAsn + L-asparagine + ATP => an L-asparaginyl-[tRNAAsn] + diphosphate + AMP (EC 6.1.1.22; ASPARAGINE--TRNA-LIGASE-RXN)
   enzyme: asparagine-tRNA ligase, encoded by SGN-U585501, SGN-U572936, SGN-U585502, SGN-U564859, SGN-U564860
14. a tRNAAla + L-alanine + ATP => an L-alanyl-[tRNAAla] + diphosphate + AMP (EC 6.1.1.7; ALANINE--TRNA-LIGASE-RXN)
   enzyme: alanine-tRNA ligase, encoded by SGN-U587320, SGN-U571083, SGN-U566657, SGN-U577145, SGN-U564949, SGN-U577146
15. a tRNAVal + L-valine + ATP => an L-valyl-[tRNAVal] + diphosphate + AMP (EC 6.1.1.9; VALINE--TRNA-LIGASE-RXN)
   enzyme: Valyl-tRNA synthetase, encoded by SGN-U584328, SGN-U584329, SGN-U584892, SGN-U582854
16. a tRNALeu + L-leucine + ATP => an L-leucyl-[tRNALeu] + diphosphate + AMP (EC 6.1.1.4; LEUCINE--TRNA-LIGASE-RXN)
   enzyme: Leucyl-tRNA synthetase, cytoplasmic, encoded by SGN-U583251, SGN-U564804
   enzyme: Leucyl-tRNA synthetase, encoded by SGN-U572637, SGN-U594710
17. a tRNAIle + L-isoleucine + ATP => an L-isoleucyl-[tRNAIle] + diphosphate + AMP (EC 6.1.1.5; ISOLEUCINE--TRNA-LIGASE-RXN)
   enzyme: Isoleucyl-tRNA synthetase, encoded by SGN-U570367, SGN-U567896, SGN-U586518, SGN-U596104, SGN-U584263
   enzyme: Isoleucyl-tRNA synthetase, cytoplasmic, encoded by SGN-U573399
   enzyme: Probable isoleucyl-tRNA synthetase, cytoplasmic, encoded by SGN-U567897
18. a tRNAglu + L-glutamate + ATP => an L-glutamyl-[tRNAGlu] + diphosphate + AMP (EC 6.1.1.17; GLURS-RXN)
   enzyme: glutamate-tRNA ligase, encoded by SGN-U570864, SGN-U563705, SGN-U596911
19. a tRNAGln + L-glutamine + ATP => an L-glutaminyl-[tRNAGln] + diphosphate + AMP (EC 6.1.1.18; GLUTAMINE--TRNA-LIGASE-RXN)
   enzyme: glutamine-tRNA ligase, encoded by SGN-U567339
20. a tRNACys + L-cysteine + ATP => an L-cysteinyl-[tRNACys] + diphosphate + AMP (EC 6.1.1.16; CYSTEINE--TRNA-LIGASE-RXN)
   enzyme: cysteine-tRNA ligase, encoded by SGN-U573470, SGN-U581447, SGN-U569467
21. a tRNAArg + L-arginine + ATP => an L-arginyl-[tRNAArg] + diphosphate + AMP (EC 6.1.1.19; ARGININE--TRNA-LIGASE-RXN)
   enzyme: arginine-tRNA ligase, encoded by SGN-U565945, SGN-U562690

Genes (77): SGN-U585833, SGN-U587810, SGN-U585836, SGN-U585835, SGN-U585447, SGN-U585834, SGN-U575488, SGN-U602522, SGN-U576355, SGN-U603751, SGN-U574982, SGN-U570742, SGN-U582504, SGN-U564301, SGN-U574106, SGN-U571485, SGN-U580807, SGN-U585039, SGN-U571624, SGN-U571109, SGN-U571625, SGN-U571623, SGN-U580633, SGN-U581630, SGN-U584647, SGN-U579841, SGN-U580408, SGN-U599485, SGN-U567845, SGN-U603507, SGN-U563445, SGN-U585472, SGN-U584245, SGN-U564755, SGN-U563444, SGN-U599001, SGN-U584573, SGN-U585023, SGN-U570149, SGN-U584501, SGN-U585501, SGN-U572936, SGN-U594970, SGN-U585502, SGN-U576908, SGN-U564859, SGN-U564860, SGN-U587320, SGN-U571083, SGN-U566657, SGN-U577145, SGN-U564949, SGN-U577146, SGN-U584328, SGN-U584329, SGN-U584892, SGN-U582854, SGN-U583251, SGN-U572637, SGN-U594710, SGN-U564804, SGN-U570367, SGN-U567896, SGN-U573399, SGN-U567897, SGN-U586518, SGN-U596104, SGN-U584263, SGN-U570864, SGN-U563705, SGN-U596911, SGN-U567339, SGN-U573470, SGN-U581447, SGN-U569467, SGN-U565945, SGN-U562690

Identifier: TRNA-CHARGING-PWY
Pathway class: Metabolic Clusters; Aminoacyl-tRNA Charging
Evidence in the reference record: experimental

Summary (from the reference record of this pathway):
This pathway groups together all Escherichia coli tRNA charging reactions.
